Organism: Medicago truncatula
Source: MapMan bin assignment (PLAZA 5.0)

Genes assigned to this bin (2):
- Medtr7g085140
- Medtr2g064650

MapMan bin: Photosynthesis > photophosphorylation > photosystem II > PS-II complex > component PsbR
Identifier: 1.1.1.2.8
Parent bin: Photosynthesis > photophosphorylation > photosystem II > PS-II complex
